Organism: Herbinix hemicellulosilytica. Proteins placed by automatic annotation (unreviewed entries).

Sub-pathway: acetyl-CoA from myo-inositol
Step 5 of 7: 5-dehydro-2-deoxygluconokinase (EC 2.7.1.92). Genes: iolC (HHT355_1702, A0A0H5SHA8)
  5-dehydro-2-deoxy-D-gluconate + ATP = 6-phospho-5-dehydro-2-deoxy-D-gluconate + ADP + H(+) [RHEA:13497]

Pathway: myo-inositol degradation into acetyl-CoA (polyol metabolism) in Herbinix hemicellulosilytica.
